A KEGG organism pathway
Organism: Podospora pseudopauciseta (Eukaryotes > Fungi > Ascomycetes > Sordariomycetes)
Derived from the reference map by orthology, which does not show that the pathway is active here.
Only part of this genome's gene assignments is listed here.

[Interactions and regulation (reference wiring, genes placed by orthology)]
* KOG1 binds TOR1.
* TOR1 binds LST8.
* The complex of KOG1 + TOR1 + LST8 inhibits the complex of ATG1 + ATG13 + ATG11 by phosphorylation.
* The complex of KOG1 + TOR1 + LST8 activates TAP42.
* TAP42 activates PPH1.
* PPH1 inhibits the complex of ATG1 + ATG13 + ATG11 by dephosphorylation.
* ATG1 activates ATG13.
* ATG13 binds ATG11.
* VPS34 activates 1-Phosphatidyl-D-myo-inositol by phosphorylation.
* ATG5 binds atg12.
* The complex of atg12 + ATG5 indirectly activates ATG8.
* The complex of atg12 + ATG5 activates ATG3.
* ATG3 activates ATG8.
* ATG4 activates ATG8.
* ATG4 inhibits the complex of ATG8 + Phosphatidylethanolamine.
* ATG7 activates atg12 and ATG8.

[Genes]
* VPS34 (QC763_120030): phosphatidylinositol 3-kinase [K00914; EC 2.7.1.137]
* PPH1 (QC763_601940): Serine/threonine-protein phosphatase PP2A catalytic subunit [K04382; EC 3.1.3.16]
* TOR1 (QC763_409630): serine/threonine-protein kinase mTOR [K07203; EC 2.7.11.1]
* KOG1 (QC763_114810): regulatory associated protein of mTOR [K07204]
* LST8 (QC763_212360): target of rapamycin complex subunit LST8 [K08266]
* ATG1 (QC763_710890): serine/threonine-protein kinase ULK2 [K08269; EC 2.7.11.1]
* ATG11 (QC763_114210): autophagy-related protein 11 [K08330]
* ATG13 (QC763_001500): autophagy-related protein 13 [K08331]
* VPS15 (QC763_601830): phosphoinositide-3-kinase, regulatory subunit 4 [K08333; EC 2.7.11.1]
* atg6 (QC763_111020): beclin [K08334]
* atg12 (QC763_407460): ubiquitin-like protein ATG12 [K08336]
* ATG7 (QC763_201770): ubiquitin-like modifier-activating enzyme ATG7 [K08337]
* ATG5 (QC763_200160): autophagy-related protein 5 [K08339]
* ATG8 (QC763_305250): GABA(A) receptor-associated protein [K08341]
* ATG4 (QC763_505430): cysteine protease ATG4 [K08342; EC 3.4.22.-]
* ATG3 (QC763_120610): ubiquitin-like-conjugating enzyme ATG3 [K08343]
* TAP42 (QC763_606130): Type 2A phosphatase-associated protein 42 [K17606]
* ATG2 (QC763_212950): autophagy-related protein 2 [K17906]
* ATG9 (QC763_505550): autophagy-related protein 9 [K17907]
* ATG18 (QC763_603970): autophagy-related protein 18 [K17908]

The pathway described above: Autophagy - other - Podospora pseudopauciseta
KEGG pathway ppsp04136
Class: Cellular Processes > Transport and catabolism

Autophagy is a degradative pathway for the removal of cytoplasmic materials in eukaryotic cells, and is characterized by the formation of a double-membrane structure called the autophagosome, either in a housekeeping capacity or during stress and senescence. The process of autophagy could be divided into several stages: induction, vesicle nucleation, elongation and closure, and fusion and digestion. Most essential autophagic machineries are conserved throughout eukaryotes (see map04140 for animals and map04138 for fungi). This map is for other eukaryotes including plants and protists, where autophagy related genes (ATGs) play similar roles in the life cycle. However, autophagy has been relatively less studied in lower eukaryotes.
